# Protein modification > phosphorylation > TKL protein kinase superfamily > LRR-VIII protein kinase families

Organism: Calamus simplicifolius
Source: MapMan bin assignment (PLAZA 5.0)

Protein modification > phosphorylation > TKL protein kinase superfamily > LRR-VIII protein kinase families > protein kinase (LRR-VIII-1) (16):
CALSI_Maker00047827, CALSI_Maker00045290, CALSI_Maker00037509, CALSI_Maker00016690, CALSI_Maker00020692, CALSI_Maker00029603, CALSI_Maker00005395, CALSI_Maker00005400, CALSI_Maker00005392, CALSI_Maker00008228, CALSI_Maker00005404, CALSI_Maker00007318, CALSI_Maker00047829, CALSI_Maker00037483, CALSI_Maker00033711, CALSI_Maker00005580

Protein modification > phosphorylation > TKL protein kinase superfamily > LRR-VIII protein kinase families > protein kinase (LRR-VIII-2) (19):
CALSI_Maker00003018, CALSI_Maker00005204, CALSI_Maker00005209, CALSI_Maker00005211, CALSI_Maker00008933, CALSI_Maker00019453, CALSI_Maker00023430, CALSI_Maker00029064, CALSI_Maker00029079, CALSI_Maker00032347, CALSI_Maker00032978, CALSI_Maker00037054, CALSI_Maker00040278, CALSI_Maker00040468, CALSI_Maker00040471, CALSI_Maker00044310, CALSI_Maker00044311, CALSI_Maker00044313, CALSI_Maker00048134

Identifier: 18.4.1.8
Parent bin: Protein modification > phosphorylation > TKL protein kinase superfamily
Child terms with annotated genes: Protein modification > phosphorylation > TKL protein kinase superfamily > LRR-VIII protein kinase families > protein kinase (LRR-VIII-1) (16); Protein modification > phosphorylation > TKL protein kinase superfamily > LRR-VIII protein kinase families > protein kinase (LRR-VIII-2) (19)
